EMBL GEMs Paraburkholderia caryophylli Ballard 720: Valine, leucine, and isoleucine metabolism
Organism: Paraburkholderia caryophylli Ballard 720
18 reactions and 19 genes.
The model file names no subsystems; reactions are grouped by the subsystem or pathway that their identifiers have in BiGG, VMH, KEGG or MetaCyc, so a group may be only a fragment of its pathway.

- H2O + (S)-3-Hydroxyisobutyryl-CoA → CoA + H+ + 3-Hydroxy-2-methylpropanoate in the cytosol. 3-hydroxyisobutyryl-CoA hydrolase (EC 3.1.2.4), no gene assigned.
- NAD+ + 3-Hydroxy-2-methylpropanoate → H+ + NADH + (S)-Methylmalonate semialdehyde in the cytosol. 3-hydroxyisobutyrate dehydrogenase (EC 1.1.1.35), encoded by mmsB or U0034_RS02415.
- H+ + 2 Pyruvate → (S)-2-Acetolactate + CO2 in the cytosol. Acetolactate synthase (EC 2.2.1.6), encoded by ilvN and U0034_RS15370.
- (R)-2,3-Dihydroxy-3-methylbutanoate + NADP+ ⇌ (S)-2-Acetolactate + H+ + NADPH in the cytosol. Ketol-acid reductoisomerase (2,3-dihydroxy-3-methylbutanoate) (EC 1.1.1.86), encoded by ilvC.
- O2 + 2 Isobutyryl-CoA → 2 H2O + 2 2-Methylprop-2-enoyl-CoA in the cytosol. Acyl CoA dehydrogenase  isobutyryl CoA (EC 1.3.99.2), no gene assigned.
- (R)-2,3-Dihydroxy-3-methylbutanoate → 3-Methyl-2-oxobutanoate + H2O in the cytosol. Dihydroxy-acid dehydratase (2,3-dihydroxy-3-methylbutanoate) (EC 4.2.1.9), encoded by U0034_RS21525 or ilvD or U0034_RS10040 or ilvD.
- 3-Methyl-2-oxobutanoate + Acetyl-CoA + H2O → 3-Carboxy-3-hydroxy-4-methylpentanoate + CoA + H+ in the cytosol. 2-isopropylmalate synthase (EC 2.3.3.13), encoded by leuA or U0034_RS15395.
- 2-Isopropylmaleate + H2O ⇌ 3-Carboxy-3-hydroxy-4-methylpentanoate in the cytosol. 2-isopropylmalate hydratase (EC 4.2.1.33), encoded by leuC or (leuD and leuC) or (leuD and leuC).
- 2-Oxoglutarate + L-Valine ⇌ 3-Methyl-2-oxobutanoate + L-Glutamate in the cytosol. Valine transaminase (EC 2.6.1.6), encoded by U0034_RS13165.
- 2-Oxoglutarate + L-Isoleucine ⇌ (S)-3-Methyl-2-oxopentanoate + L-Glutamate in the cytosol. Isoleucine transaminase (EC 2.6.1.42), encoded by U0034_RS13165.
- 4-Methyl-2-oxopentanoate + L-Glutamate → 2-Oxoglutarate + L-Leucine in the cytosol. Leucine transaminase (irreversible) (EC 2.6.1.67), encoded by U0034_RS13165.
- 3-Carboxy-2-hydroxy-4-methylpentanoate + NAD+ → 3-Carboxy-4-methyl-2-oxopentanoate + H+ + NADH in the cytosol. 3-isopropylmalate dehydrogenase (EC 1.1.1.85), encoded by leuB.
- 3-Carboxy-4-methyl-2-oxopentanoate + H+ → 4-Methyl-2-oxopentanoate + CO2 in the cytosol. 2-Oxo-4-methyl-3-carboxypentanoate decarboxylation (EC 1.1.1.85), spontaneous (no gene).
- 3-Carboxy-2-hydroxy-4-methylpentanoate ⇌ 2-Isopropylmaleate + H2O in the cytosol. 3-isopropylmalate dehydratase (EC 4.2.1.33), encoded by leuC or (leuD and leuC) or (leuD and leuC).
- L-Threonine → 2-Oxobutanoate + Ammonium in the cytosol. L-threonine deaminase (EC 4.3.1.19), encoded by U0034_RS03700 or eutB or U0034_RS01250 or U0034_RS16430 or ilvA.
- 2-Oxobutanoate + H+ + Pyruvate → (S)-2-Aceto-2-hydroxybutanoate + CO2 in the cytosol. 2-aceto-2-hydroxybutanoate synthase (EC 2.2.1.6), encoded by ilvN and U0034_RS15370.
- (S)-2-Aceto-2-hydroxybutanoate + H+ + NADPH ⇌ (R)-2,3-Dihydroxy-3-methylpentanoate + NADP+ in the cytosol. Ketol-acid reductoisomerase (2-Acetolactate) (EC 1.1.1.86), encoded by ilvC.
- (R)-2,3-Dihydroxy-3-methylpentanoate → (S)-3-Methyl-2-oxopentanoate + H2O in the cytosol. Dihydroxy-acid dehydratase (2,3-dihydroxy-3-methylpentanoate) (EC 4.2.1.9), encoded by U0034_RS21525 or ilvD or U0034_RS10040 or ilvD.

Genes: ilvN, U0034_RS15370, U0034_RS21525, ilvD, U0034_RS10040, mmsB, U0034_RS02415, U0034_RS13165, leuB, leuC, leuD, leuA, U0034_RS15395, ilvC, U0034_RS03700, eutB, U0034_RS01250, U0034_RS16430, ilvA